L-valine degradation in Streptomyces cahuitamycinicus

Class: Amino-acid degradation. Proteins placed by automatic annotation (unreviewed entries).

Member: valine dehydrogenase (NAD(+)) (EC 1.4.1.23). Genes: C1J00_13975 (A0A2N8TRG2)
  L-valine + NAD(+) + H2O = 3-methyl-2-oxobutanoate + NH4(+) + NADH + H(+) [RHEA:30763]
